Integrated stress response (ISR) signaling pathway - Rouxiella sp. WC2420
KEGG pathway rou04156
Organism: Rouxiella sp. WC2420 (Prokaryotes > Bacteria > Enterobacteria > Rouxiella)
Genes are placed on KEGG's reference pathway by orthology. The organism may not use every step.
Only part of this genome's gene assignments is listed here.
Class: Cellular Processes > Cell growth and death

## Genes
* dnaK (AB3G37_21395): molecular chaperone DnaK [K04043]
* groL (AB3G37_02485): chaperonin GroEL [K04077; EC 5.6.1.7]
